Lipid metabolism > glycerolipid biosynthesis > triacylglycerol > acyl-CoA:diacylglycerol acyltransferase activities > acyl-CoA:diacylglycerol acyltransferase (DGAT2)
Solanum tuberosum, MapMan bin assignment (PLAZA 5.0)

Identifier: 5.2.3.1.2
Parent bin: Lipid metabolism > glycerolipid biosynthesis > triacylglycerol > acyl-CoA:diacylglycerol acyltransferase activities

Genes assigned to this bin (1):
- LOC102582278 (diacylglycerol O-acyltransferase 2)
